L-threonine biosynthesis in Hirschia baltica ATCC 49814

Class: Amino-acid biosynthesis. Proteins placed by automatic annotation (unreviewed entries).

Sub-pathway: L-threonine from L-aspartate
Step 1 of 5: aspartate kinase (EC 2.7.2.4). Genes: Hbal_0805 (C6XPY2)
  L-aspartate + ATP = 4-phospho-L-aspartate + ADP [RHEA:23776]
Step 2 of 5: aspartate-semialdehyde dehydrogenase (EC 1.2.1.11). Genes: asd (Hbal_0263, C6XLQ9)
  L-aspartate 4-semialdehyde + phosphate + NADP(+) = 4-phospho-L-aspartate + NADPH + H(+) [RHEA:24284]
Step 4 of 5: homoserine kinase (EC 2.7.1.39). Genes: thrB (Hbal_1043, C6XRA5)
  L-homoserine + ATP = O-phospho-L-homoserine + ADP + H(+) [RHEA:13985]
Step 5 of 5: threonine synthase (EC 4.2.3.1). Genes: Hbal_1031 (C6XR93)
  O-phospho-L-homoserine + H2O = L-threonine + phosphate [RHEA:10840]

Not placed at a step:
Other members. Genes: Hbal_1864 (C6XKI3)
